A KEGG organism pathway
Organism: Bartonella grahamii (Prokaryotes > Bacteria > Alphaproteobacteria > Bartonella)
Genes are placed on KEGG's reference pathway by orthology. The organism may not use every step.

[Reactions]
  [Dihydrolipoyllysine-residue succinyltransferase] S-glutaryldihydrolipoyllysine => Glutaryl-CoA. Glutaryl-CoA + Enzyme N6-(dihydrolipoyl)lysine <=> CoA + [Dihydrolipoyllysine-residue succinyltransferase] S-glutaryldihydrolipoyllysine (R02571, EC 2.3.1.61). Catalysed by 2-oxoglutarate dehydrogenase E2 component (dihydrolipoamide succinyltransferase): sucB (Bgr_20110).
  Enzyme N6-(dihydrolipoyl)lysine => Enzyme N6-(lipoyl)lysine. Enzyme N6-(dihydrolipoyl)lysine + NAD+ <=> Enzyme N6-(lipoyl)lysine + NADH + H+ (R07618, EC 1.8.1.4). Catalysed by dihydrolipoyl dehydrogenase: pdhD1 (Bgr_06610), pdhD2 (Bgr_20100).
  4-Trimethylammoniobutanal => 4-Trimethylammoniobutanoate. 4-Trimethylammoniobutanal + NAD+ + H2O <=> 4-Trimethylammoniobutanoate + NADH + H+ (R03283, EC 1.2.1.3). Catalysed by aldehyde dehydrogenase (NAD+): aldA (Bgr_03900).

Name of this pathway: Lysine degradation - Bartonella grahamii
KEGG pathway bgr00310
Class: Metabolism > Amino acid metabolism
